# Biotin metabolism - Gordonia jinghuaiqii
KEGG pathway gji00780
Organism: Gordonia jinghuaiqii (Prokaryotes > Bacteria > Actinomycetota > Gordonia)
Projected from a reference pathway through KEGG orthologs, so not all of it need apply to this organism.
Class: Metabolism > Metabolism of cofactors and vitamins

[Biotin biosynthesis, pimeloyl-ACP/CoA => biotin (module M00123, complete in this genome)]
1) Pimeloyl-[acyl-carrier protein] => 8-Amino-7-oxononanoate. Pimeloyl-[acyl-carrier protein] + L-Alanine <=> 8-Amino-7-oxononanoate + Acyl-carrier protein + CO2 (R10124, EC 2.3.1.47). Catalysed by 8-amino-7-oxononanoate synthase: H1R19_14350.
2) New starting compound: Pimeloyl-CoA => 8-Amino-7-oxononanoate. Pimeloyl-CoA + L-Alanine <=> 8-Amino-7-oxononanoate + CoA + CO2 (R03210, EC 2.3.1.47). Catalysed by 8-amino-7-oxononanoate synthase: H1R19_14350.
3) 8-Amino-7-oxononanoate => 7,8-Diaminononanoate. S-Adenosyl-L-methionine + 8-Amino-7-oxononanoate <=> S-Adenosyl-4-methylthio-2-oxobutanoate + 7,8-Diaminononanoate (R03231, EC 2.6.1.62). Catalysed by adenosylmethionine---8-amino-7-oxononanoate aminotransferase: H1R19_14355.
4) 7,8-Diaminononanoate => Dethiobiotin. ATP + 7,8-Diaminononanoate + CO2 <=> ADP + Orthophosphate + Dethiobiotin (R03182, EC 6.3.3.3). Catalysed by dethiobiotin synthetase: bioD (H1R19_14345).
5) Dethiobiotin => Biotin. Dethiobiotin + Sulfur donor + 2 S-Adenosyl-L-methionine + 2 e- + 2 H+ <=> Biotin + 2 L-Methionine + 2 5'-Deoxyadenosine (R01078, EC 2.8.1.6). Catalysed by biotin synthase: bioB (H1R19_14340).

[Further reactions]
- Malonyl-[acp] methyl ester => 3-Ketoglutaryl-[acp] methyl ester. Malonyl-[acp] methyl ester + Malonyl-[acyl-carrier protein] <=> 3-Ketoglutaryl-[acp] methyl ester + CO2 + Acyl-carrier protein (R10115, EC 2.3.1.179). Catalysed by 3-oxoacyl-[acyl-carrier-protein] synthase II: H1R19_12540.
- 3-Ketoglutaryl-[acp] methyl ester => 3-Hydroxyglutaryl-[acp] methyl ester. 3-Ketoglutaryl-[acp] methyl ester + NADPH + H+ <=> 3-Hydroxyglutaryl-[acp] methyl ester + NADP+ (R10116, EC 1.1.1.100). Catalysed by 3-oxoacyl-[acyl-carrier protein] reductase: fabG (H1R19_00110), fabG (H1R19_01445), fabG (H1R19_07390), fabG (H1R19_07525), H1R19_08170, H1R19_18125, H1R19_19255, H1R19_21100, H1R19_22295.
- Glutaryl-[acp] methyl ester => 3-Ketopimeloyl-[acp] methyl ester. Glutaryl-[acp] methyl ester + Malonyl-[acyl-carrier protein] <=> 3-Ketopimeloyl-[acp] methyl ester + CO2 + Acyl-carrier protein (R10119, EC 2.3.1.179). Catalysed by 3-oxoacyl-[acyl-carrier-protein] synthase II: H1R19_12540.
- 3-Ketopimeloyl-[acp] methyl ester => 3-Hydroxypimeloyl-[acp] methyl ester. 3-Ketopimeloyl-[acp] methyl ester + NADPH + H+ <=> 3-Hydroxypimeloyl-[acp] methyl ester + NADP+ (R10120, EC 1.1.1.100). Catalysed by 3-oxoacyl-[acyl-carrier protein] reductase: fabG, H1R19_08170, H1R19_18125, H1R19_19255, H1R19_21100, H1R19_22295.
- 8-Amino-7-(carboxyamino)nonanoate => Dethiobiotin. 8-Amino-7-(carboxyamino)nonanoate + ATP <=> Dethiobiotin + ADP + Orthophosphate (R12934, EC 6.3.3.3). Catalysed by dethiobiotin synthetase: bioD.
- Biotin => Biotinyl-5'-AMP. ATP + Biotin <=> Diphosphate + Biotinyl-5'-AMP (R01074, EC 6.3.4.15). Catalysed by BirA family transcriptional regulator, biotin operon repressor / biotin---[acetyl-CoA-carboxylase] ligase: H1R19_08940.
- Biotinyl-5'-AMP => Holo-[carboxylase]. Biotinyl-5'-AMP + Apo-[carboxylase] <=> AMP + Holo-[carboxylase] (R05145, EC 6.3.4.15). Catalysed by BirA family transcriptional regulator, biotin operon repressor / biotin---[acetyl-CoA-carboxylase] ligase: H1R19_08940.

[Modules complete in this genome]
- Biotin biosynthesis, pimeloyl-ACP/CoA => biotin (M00123)
